MapMan bin: Protein translocation > mitochondrion > inner mitochondrion membrane TIM22 insertion system
Species: Medicago truncatula
Database: MapMan bin assignment (PLAZA 5.0)
Identifier: 23.2.4
Parent bin: Protein translocation > mitochondrion
Child terms with annotated genes: Protein translocation > mitochondrion > inner mitochondrion membrane TIM22 insertion system > component Tim22 (2); Protein translocation > mitochondrion > inner mitochondrion membrane TIM22 insertion system > component Tim8 (1); Protein translocation > mitochondrion > inner mitochondrion membrane TIM22 insertion system > component Tim9 (1); Protein translocation > mitochondrion > inner mitochondrion membrane TIM22 insertion system > component Tim10 (1); Protein translocation > mitochondrion > inner mitochondrion membrane TIM22 insertion system > component Tim13 (1)

Protein translocation > mitochondrion > inner mitochondrion membrane TIM22 insertion system > component Tim22 (2):
- Medtr2g070380
- Medtr4g077950

Protein translocation > mitochondrion > inner mitochondrion membrane TIM22 insertion system > component Tim8 (1):
- Medtr3g098820

Protein translocation > mitochondrion > inner mitochondrion membrane TIM22 insertion system > component Tim9 (1):
- Medtr4g063925

Protein translocation > mitochondrion > inner mitochondrion membrane TIM22 insertion system > component Tim10 (1):
Medtr2g097870

Protein translocation > mitochondrion > inner mitochondrion membrane TIM22 insertion system > component Tim13 (1):
- Medtr3g080670
